Organism: Caproiciproducens galactitolivorans. Proteins placed by automatic annotation (unreviewed entries).

Sub-pathway: L-leucine from 3-methyl-2-oxobutanoate
Step 1 of 4: 2-isopropylmalate synthase (EC 2.3.3.13). Genes: leuA (CAGA_20510, A0A4Z0XWT9)
  3-methyl-2-oxobutanoate + acetyl-CoA + H2O = (2S)-2-isopropylmalate + CoA + H(+) [RHEA:21524]
Step 2 of 4: 3-isopropylmalate dehydratase (EC 4.2.1.33). Genes: dmdA_2 (CAGA_05430, A0A4Z0YCL1), dmdB (CAGA_05440, A0A4Z0YHQ6)
  (2R,3S)-3-isopropylmalate = (2S)-2-isopropylmalate [RHEA:32287]
Step 3 of 4: 3-isopropylmalate dehydrogenase (EC 1.1.1.85). Genes: leuB (CAGA_20520, A0A4Z0Y8H2)
  (2R,3S)-3-isopropylmalate + NAD(+) = 4-methyl-2-oxopentanoate + CO2 + NADH [RHEA:32271]
Step 4 of 4: branched-chain-amino-acid transaminase (EC 2.6.1.42). Genes: ilvK (CAGA_17880, A0A4Z0XZU1)
  L-valine + 2-oxoglutarate = 3-methyl-2-oxobutanoate + L-glutamate [RHEA:24813]
  L-leucine + 2-oxoglutarate = 4-methyl-2-oxopentanoate + L-glutamate [RHEA:18321]
  L-isoleucine + 2-oxoglutarate = (S)-3-methyl-2-oxopentanoate + L-glutamate [RHEA:24801]

Pathway: L-leucine biosynthesis (amino-acid biosynthesis) in Caproiciproducens galactitolivorans.
